# Chronic myeloid leukemia - Theropithecus gelada (gelada)
KEGG pathway tge05220
Organism: Theropithecus gelada (gelada) (Eukaryotes > Animals > Mammals > Primates)
Projected from a reference pathway through KEGG orthologs, so not all of it need apply to this organism.
Class: Human Diseases > Cancer: specific types

[Interactions and regulation (reference wiring, genes placed by orthology)]
  Key: -> activation, -| inhibition, => induced expression, =| repressed expression, --- binding, -+- dissociation, ..> indirect effect, -/- lost interaction, ... state change.
  ABL1/BCR -> GRB2; STAT5B/112610117 [STAT5A]
  ABL1/BCR -> the complex of CRK/CRKL + CBL; SHC1 group (SHC1, SHC2, SHC3, SHC4) (phosphorylation)
  ABL1/BCR ..> MYC
  the complex of CRK/CRKL + CBL -> PIK3CA group (PIK3CA, PIK3CB, PIK3CD, PIK3R2, PIK3R3, PIK3R1)
  PIK3CA group is linked to AKT3/AKT2/AKT1 via Phosphatidylinositol-3,4,5-trisphosphate
  AKT3/AKT2/AKT1 -> CHUK group (CHUK, IKBKB, IKBKG, 112616847 [IKBKG]); MDM2 (phosphorylation)
  AKT3/AKT2/AKT1 -| BAD; CDKN1B (phosphorylation)
  BAD -| BCL2L1
  CHUK group phosphorylates NFKBIA
  MDM2 -| TP53
  GRB2 -> GAB2; SOS1/SOS2
  GAB2 -> PIK3CA group; PTPN11
  SOS1/SOS2 -> HRAS/KRAS/NRAS
  HRAS/KRAS/NRAS -> BRAF/RAF1/ARAF
  BRAF/RAF1/ARAF -> MAP2K1/MAP2K2 (phosphorylation)
  MAP2K1/MAP2K2 -> MAPK3/MAPK1 (phosphorylation)
  STAT5B/112610117 [STAT5A] => BCL2L1
  NFKB1/RELA -+- NFKBIA
  CDKN2A/112607790 [CDKN2A] -/- MDM2
  TP53 => CDKN1A
  CDKN1A -| the complex of CDK4/CDK6 + CCND1
  the complex of CDK4/CDK6 + CCND1 phosphorylates RB1
  CDKN2A/112607790 [CDKN2A] -/- the complex of CDK4/CDK6 + CCND1
  TP53 -/- CDKN1A; GADD45G/GADD45A/GADD45B; BAX; BAK1; DDB2; POLK
  E2F1/E2F2/E2F3 -+- RB1
  TGFB1/TGFB2/TGFB3 -> the complex of TGFBR2 + TGFBR1
  the complex of TGFBR2 + TGFBR1 -> SMAD3 (phosphorylation)
  SMAD4 --- SMAD3
  MECOM -> the complex of HDAC1/HDAC2 + CTBP1/CTBP2
  MECOM/RUNX1 -> the complex of HDAC1/HDAC2 + CTBP1/CTBP2

[Genes]
  PIK3CA (112618874): phosphatidylinositol 4,5-bisphosphate 3-kinase catalytic subunit alpha isoform [K00922; EC 2.7.1.153]
  PIK3CB (112619294): phosphatidylinositol 4,5-bisphosphate 3-kinase catalytic subunit beta isoform [K00922; EC 2.7.1.153]
  PIK3CD (112634042): phosphatidylinositol 4,5-bisphosphate 3-kinase catalytic subunit delta isoform [K00922; EC 2.7.1.153]
  CDK4 (112634055): cyclin-dependent kinase 4 isoform X1 [K02089; EC 2.7.11.22]
  CDK6 (112620347): cyclin-dependent kinase 6 [K02091; EC 2.7.11.22]
  BAD (112606473): bcl2-associated agonist of cell death isoform X1 [K02158]
  BAX (112613606): apoptosis regulator BAX isoform X1 [K02159]
  NFKB1 (112624752): nuclear factor NF-kappa-B p105 subunit isoform X1 [K02580]
  PIK3R2 (112612001): phosphatidylinositol 3-kinase regulatory subunit beta isoform X1 [K02649]
  PIK3R3 (112614522): phosphatidylinositol 3-kinase regulatory subunit gamma isoform X1 [K02649]
  PIK3R1 (112625914): phosphatidylinositol 3-kinase regulatory subunit alpha isoform X1 [K02649]
  HRAS (112607359): GTPase HRas isoform X1 [K02833]
  SOS1 (112604731): son of sevenless homolog 1 isoform X1 [K03099]
  SOS2 (112628758): LOW QUALITY PROTEIN: son of sevenless homolog 2 [K03099]
  POLK (112625894): DNA polymerase kappa [K03511; EC 2.7.7.7]
  GRB2 (112608918): growth factor receptor-bound protein 2 isoform X1 [K04364]
  BRAF (112620354): serine/threonine-protein kinase B-raf [K04365; EC 2.7.11.1]
  RAF1 (112619721): RAF proto-oncogene serine/threonine-protein kinase isoform X1 [K04366; EC 2.7.11.1]
  MAP2K1 (112627624): dual specificity mitogen-activated protein kinase kinase 1 isoform X1 [K04368; EC 2.7.12.2]
  MAP2K2 (112612394): LOW QUALITY PROTEIN: dual specificity mitogen-activated protein kinase kinase 2 [K04369; EC 2.7.12.2]
  MAPK3 (112614214): mitogen-activated protein kinase 3 isoform X1 [K04371; EC 2.7.11.24]
  MAPK1 (112632792): mitogen-activated protein kinase 1 isoform X1 [K04371; EC 2.7.11.24]
  MYC (112630275): myc proto-oncogene protein [K04377]
  TGFBR2 (112618545): TGF-beta receptor type-2 isoform X1 [K04388; EC 2.7.11.30]
  GADD45G (112608708): growth arrest and DNA damage-inducible protein GADD45 gamma [K04402]
  GADD45A (112611273): growth arrest and DNA damage-inducible protein GADD45 alpha isoform X1 [K04402]
  GADD45B (112612483): growth arrest and DNA damage-inducible protein GADD45 beta isoform X1 [K04402]
  CRK (112609430): adapter molecule crk isoform X1 [K04438]
  CRKL (112632798): crk-like protein isoform X1 [K04438]
  TP53 (112610199): cellular tumor antigen p53 isoform X1 [K04451]
  AKT3 (112609286): RAC-gamma serine/threonine-protein kinase isoform X1 [K04456; EC 2.7.11.1]
  AKT2 (112612288): RAC-beta serine/threonine-protein kinase isoform X1 [K04456; EC 2.7.11.1]
  AKT1 (112629473): RAC-alpha serine/threonine-protein kinase isoform X1 [K04456; EC 2.7.11.1]
  MECOM (112618964): MDS1 and EVI1 complex locus protein isoform X1 [K04462; EC 2.1.1.367]
  CHUK (112632013): inhibitor of nuclear factor kappa-B kinase subunit alpha isoform X1 [K04467; EC 2.7.11.10]
  CTBP1 (112624620): C-terminal-binding protein 1 [K04496; EC 1.1.1.428]
  CTBP2 (112631145): C-terminal-binding protein 2 isoform X1 [K04496; EC 1.1.1.428]
  SMAD4 (112611379): mothers against decapentaplegic homolog 4 isoform X1 [K04501]
  CCND1 (112605640): G1/S-specific cyclin-D1 isoform X1 [K04503]
  BCL2L1 (112632856): bcl-2-like protein 1 isoform X1 [K04570]
  TGFBR1 (112608164): TGF-beta receptor type-1 isoform X1 [K04674; EC 2.7.11.30]
  CBL (112605765): E3 ubiquitin-protein ligase CBL [K04707; EC 2.3.2.27]
  NFKBIA (112628601): NF-kappa-B inhibitor alpha [K04734]
  RELA (112605794): transcription factor p65 isoform X1 [K04735]
  HDAC1 (112612633): histone deacetylase 1 [K06067; EC 3.5.1.98]
  HDAC2 (112622370): histone deacetylase 2 isoform X1 [K06067; EC 3.5.1.98]
  SHC1 (112628791): SHC-transforming protein 1 isoform X1 [K06279]
  RB1 (112610754): retinoblastoma-associated protein [K06618]
  ABL1 (112607912): tyrosine-protein kinase ABL1 isoform X1 [K06619; EC 2.7.10.2]
  E2F3 (112623737): transcription factor E2F3 isoform X1 [K06620]
  CDKN2A (112607787): cyclin-dependent kinase inhibitor 2A [K06621]
  112607790: cyclin-dependent kinase inhibitor 2A [K06621]
  CDKN1B (112634261): cyclin-dependent kinase inhibitor 1B isoform X1 [K06624]
  CDKN1A (112623750): cyclin-dependent kinase inhibitor 1 isoform X1 [K06625]
  MDM2 (112634274): E3 ubiquitin-protein ligase Mdm2 isoform X1 [K06643; EC 2.3.2.27]
  IKBKB (112629970): inhibitor of nuclear factor kappa-B kinase subunit beta isoform X1 [K07209; EC 2.7.11.10]
  IKBKG (112616513): NF-kappa-B essential modulator isoform X1 [K07210]
  112616847: NF-kappa-B essential modulator-like [K07210]
  PTPN11 (112635452): tyrosine-protein phosphatase non-receptor type 11 isoform X1 [K07293; EC 3.1.3.48]
  KRAS (112634105): GTPase KRas isoform X1 [K07827]
  NRAS (112619416): GTPase NRas isoform X1 [K07828]
  GAB2 (112606981): GRB2-associated-binding protein 2 [K08091]
  RUNX1 (112620453): runt-related transcription factor 1 isoform X1 [K08367]
  ARAF (112616121): serine/threonine-protein kinase A-Raf [K08845; EC 2.7.11.1]
  BCR (112633734): breakpoint cluster region protein isoform X1 [K08878; EC 2.7.11.1]
  E2F2 (112629771): transcription factor E2F2 [K09389]
  DDB2 (112606094): DNA damage-binding protein 2 isoform X1 [K10140]
  112610117: signal transducer and activator of transcription 5A [K11223]
  STAT5B (112610116): signal transducer and activator of transcription 5B [K11224]
  TGFB1 (112612158): transforming growth factor beta-1 isoform X1 [K13375]
  TGFB2 (112636300): transforming growth factor beta-2 isoform X1 [K13376]
  TGFB3 (112629301): transforming growth factor beta-3 [K13377]
  BAK1 (112622824): bcl-2 homologous antagonist/killer isoform X1 [K14021]
  SHC2 (112612298): SHC-transforming protein 2 [K17447]
  SHC3 (112608168): SHC-transforming protein 3 [K17448]
  SHC4 (112627393): SHC-transforming protein 4 [K17449]
  E2F1 (112632890): transcription factor E2F1 [K17454]
  SMAD3 (112628064): mothers against decapentaplegic homolog 3 isoform X1 [K23605]
